Organism: Candidatus Lokiarchaeum ossiferum, genome GCA_025839675.1 (Asgardarchaeota); 8 of 18 orthologous groups of one pathway present.

- GlpA, Glycerol-3-phosphate dehydrogenase (COG0578; EC 1.1.5.3): NEF87_000813 (UYP44528.1, 549 aa), NEF87_003536 (UYP47251.1, 563 aa)
- GpsA, Glycerol-3-phosphate dehydrogenase (COG0240; EC 1.1.1.94): NEF87_000259 (UYP43974.1, 394 aa), NEF87_000905 (UYP44620.1, 330 aa)
- PksG, 3-hydroxy-3-methylglutaryl CoA synthase (COG3425; EC 2.3.3.10): NEF87_002607 (UYP46322.1, 540 aa), NEF87_003601 (UYP47316.1, 567 aa)
- HMG1, Hydroxymethylglutaryl-CoA reductase (COG1257; EC 1.1.1.34): NEF87_003599 (UYP47314.1, 390 aa)
- ERG12, Mevalonate kinase (COG1577; EC 2.7.1.36): NEF87_003598 (UYP47313.1, 322 aa)
- MVD1, Mevalonate pyrophosphate decarboxylase (COG3407; EC 4.1.1.33): NEF87_003600 (UYP47315.1, 397 aa)
- LldD, Isopentenyl-diphosphate delta-isomerase (COG1304; EC 5.3.3.2): NEF87_001438 (UYP45153.1, 509 aa), NEF87_001835 (UYP45550.1, 124 aa), NEF87_003596 (UYP47311.1, 356 aa), NEF87_004204 (UYP47919.1, 402 aa)
- IspA, Geranylgeranyl pyrophosphate synthase (COG0142; EC 2.5.1.10): NEF87_003595 (UYP47310.1, 329 aa), NEF87_003780 (UYP47495.1, 357 aa)
Not found in this genome: DAK1 (COG2376), GldA (COG0371), ERG8 (COG3890), Idi (COG1443), Dxr (COG0743), IspD (COG1211), IspE (COG1947), IspF (COG0245), IspG (COG0821), IspH (COG0761)

Pathway or system: Isoprenoid biosynthesis.
